A KEGG organism pathway
Organism: Vanderwaltozyma polyspora (Eukaryotes > Fungi > Ascomycetes > Saccharomycetes)
Derived from the reference map by orthology, which does not show that the pathway is active here.

Genes:
Kpol_461p1: hypothetical protein [K03372; EC 2.3.1.-]

This pathway is Glycosphingolipid biosynthesis - ganglio series - Vanderwaltozyma polyspora.
KEGG pathway vpo00604
Class: Metabolism > Glycan biosynthesis and metabolism
